Protein modification > targeting peptide maturation > endomembrane system > SPC endoplasmic signal peptidase complex > component SPCs1
Asparagus officinalis, MapMan bin assignment (PLAZA 5.0)

Identifier: 18.11.1.1.2
Parent bin: Protein modification > targeting peptide maturation > endomembrane system > SPC endoplasmic signal peptidase complex

Genes assigned to this bin (1):
- evm.TU.AsparagusV1_09.1314.V1.1
